MapMan bin: RNA processing > mRNA silencing > miRNA pathway > miRNA nuclear export factor (HASTY)
Species: Spirodela polyrhiza
Database: MapMan bin assignment (PLAZA 5.0)
Identifier: 16.9.2.5
Parent bin: RNA processing > mRNA silencing > miRNA pathway

Genes assigned to this bin (1):
- Spipo3G0041800
